Pathway: Fructose and mannose metabolism - Shigella dysenteriae 1617 (serotype 1)
KEGG pathway sdz00051
Organism: Shigella dysenteriae 1617 (serotype 1) (Prokaryotes > Bacteria > Enterobacteria > Shigella)
The steps and any description are KEGG's general ones. This genome's genes are matched to them by orthology.
Class: Metabolism > Carbohydrate metabolism

Reactions:
* D-Fructose 6-phosphate <=> D-Mannose 6-phosphate. D-Mannose 6-phosphate <=> D-Fructose 6-phosphate (R00772, EC 5.3.1.8). Catalysed by mannose-6-phosphate isomerase: Asd1617_02454.
* D-Fructose => D-Fructose 6-phosphate. ATP + D-Fructose <=> ADP + D-Fructose 6-phosphate (R00760, EC 2.7.1.4). Catalysed by fructokinase: Asd1617_00434.
* D-Fructose 6-phosphate => D-Fructose 1,6-bisphosphate. ATP + D-Fructose 6-phosphate <=> ADP + D-Fructose 1,6-bisphosphate (R00756, EC 2.7.1.11). Catalysed by 6-phosphofructokinase 1: Asd1617_05033; 6-phosphofructokinase 2: Asd1617_02440.
* D-Fructose 1,6-bisphosphate => D-Fructose 6-phosphate. D-Fructose 1,6-bisphosphate + H2O <=> D-Fructose 6-phosphate + Orthophosphate (R00762, EC 3.1.3.11). Catalysed by fructose-1,6-bisphosphatase II: Asd1617_05018, Asd1617_04199; fructose-1,6-bisphosphatase I: Asd1617_05582.
* D-Fructose 1,6-bisphosphate <=> D-Glyceraldehyde 3-phosphate. D-Fructose 1,6-bisphosphate <=> Glycerone phosphate + D-Glyceraldehyde 3-phosphate (R01068, EC 4.1.2.13). Catalysed by fructose-bisphosphate aldolase, class II: Asd1617_04209, Asd1617_04210, Asd1617_05394; fructose-bisphosphate aldolase, class I: Asd1617_03070.
* D-Glyceraldehyde 3-phosphate <=> Glycerone phosphate (R01015, EC 5.3.1.1). Catalysed by triosephosphate isomerase (TIM): Asd1617_05028.
* D-Fructose 1-phosphate <=> Glycerone phosphate + D-Glyceraldehyde (R02568, EC 4.1.2.13). Catalysed by fructose-bisphosphate aldolase, class II: Asd1617_04209, Asd1617_04210, Asd1617_05394; fructose-bisphosphate aldolase, class I: Asd1617_03070.
* D-Fructose 1-phosphate => D-Fructose 1,6-bisphosphate. ATP + D-Fructose 1-phosphate <=> ADP + D-Fructose 1,6-bisphosphate (R13203, EC 2.7.1.56). Catalysed by 1-phosphofructokinase: Asd1617_03123.
* D-Fructose => D-Fructose 1-phosphate. Protein N(pi)-phospho-L-histidine + D-Fructose <=> Protein histidine + D-Fructose 1-phosphate (R03232, EC 2.7.1.202). Catalysed by fructose PTS system EIIBC or EIIC component: Asd1617_03121.
* D-Mannose => D-Mannose 6-phosphate. Protein N(pi)-phospho-L-histidine + D-Mannose <=> Protein histidine + D-Mannose 6-phosphate (R02630, EC 2.7.1.191). Catalysed by mannose PTS system EIIAB component: Asd1617_02647; mannose PTS system EIIC component: Asd1617_02648; mannose PTS system EIID component: Asd1617_02649.
* 2-(alpha-D-Mannosyl)-3-phosphoglycerate => 2-O-(alpha-D-Mannosyl)-D-glycerate. 2-(alpha-D-Mannosyl)-3-phosphoglycerate + H2O <=> 2-O-(alpha-D-Mannosyl)-D-glycerate + Orthophosphate (R05790, EC 3.1.3.70). Catalysed by mannosyl-3-phosphoglycerate phosphatase: Asd1617_01338.
* L-Rhamnose <=> L-Rhamnulose (R02437, EC 5.3.1.14). Catalysed by L-rhamnose isomerase: Asd1617_05046.
* L-Rhamnulose => L-Rhamnulose 1-phosphate. ATP + L-Rhamnulose <=> ADP + L-Rhamnulose 1-phosphate (R03014, EC 2.7.1.5). Catalysed by rhamnulokinase: Asd1617_05045.
* L-Rhamnulose 1-phosphate => (S)-Lactaldehyde + Glycerone phosphate. L-Rhamnulose 1-phosphate <=> Glycerone phosphate + (S)-Lactaldehyde (R02263, EC 4.1.2.19). Catalysed by rhamnulose-1-phosphate aldolase: Asd1617_05048.
* L-Rhamnonate => 2-Dehydro-3-deoxy-L-rhamnonate. L-Rhamnonate <=> 2-Dehydro-3-deoxy-L-rhamnonate + H2O (R03774, EC 4.2.1.90). Catalysed by L-rhamnonate dehydratase: Asd1617_03294.
* 2-Dehydro-3-deoxy-L-rhamnonate => (S)-Lactaldehyde. 2-Dehydro-3-deoxy-L-rhamnonate <=> (S)-Lactaldehyde + Pyruvate (R02261, EC 4.1.2.53). Catalysed by 2-dehydro-3-deoxy-L-rhamnonate aldolase: Asd1617_03289.
* D-Sorbitol <=> D-Fructose. D-Sorbitol + NAD+ <=> D-Fructose + NADH + H+ (R00875, EC 1.1.1.14). Catalysed by L-iditol 2-dehydrogenase: Asd1617_01989.
* D-Sorbitol => Sorbitol 6-phosphate. Protein N(pi)-phospho-L-histidine + D-Sorbitol <=> Protein histidine + Sorbitol 6-phosphate (R05820, EC 2.7.1.198). Catalysed by glucitol/sorbitol PTS system EIIA component: Asd1617_03897; glucitol/sorbitol PTS system EIIB component: Asd1617_03890; glucitol/sorbitol PTS system EIIC component: Asd1617_03889.
* Sorbitol 6-phosphate <=> Sorbose 1-phosphate. Sorbitol 6-phosphate + NADP+ <=> Sorbose 1-phosphate + NADPH + H+ (R03234, EC 1.1.1.-). Catalysed by L-sorbose 1-phosphate reductase: Asd1617_04197, Asd1617_05662.
* Sorbitol 6-phosphate <=> D-Fructose 6-phosphate. Sorbitol 6-phosphate + NAD+ <=> D-Fructose 6-phosphate + NADH + H+ (R07133, EC 1.1.1.140). Catalysed by sorbitol-6-phosphate 2-dehydrogenase: Asd1617_03898.
* L-Fucose <=> L-Fuculose (R03163, EC 5.3.1.25, 5.3.1.3). Catalysed by L-fucose/D-arabinose isomerase: Asd1617_04054.
* L-Fuculose => L-Fuculose 1-phosphate. ATP + L-Fuculose <=> ADP + L-Fuculose 1-phosphate (R03241, EC 2.7.1.51). Catalysed by L-fuculokinase: Asd1617_04055.
* L-Fuculose 1-phosphate => (S)-Lactaldehyde + Glycerone phosphate. L-Fuculose 1-phosphate <=> Glycerone phosphate + (S)-Lactaldehyde (R02262, EC 4.1.2.17). Catalysed by L-fuculose-phosphate aldolase: Asd1617_04046.
* L-Sorbose => Sorbose 1-phosphate. Protein N(pi)-phospho-L-histidine + L-Sorbose <=> Protein histidine + Sorbose 1-phosphate (R04076, EC 2.7.1.206). Catalysed by sorbose PTS system EIIC component: Asd1617_05660; sorbose PTS system EIID component: Asd1617_05661.
* D-Mannitol 1-phosphate <=> Mannitol. D-Mannitol 1-phosphate + H2O <=> Mannitol + Orthophosphate (R02167, EC 3.1.3.22). Catalysed by mannitol-1-/sugar-/sorbitol-6-phosphatase: Asd1617_03356; mannitol-1-/sugar-/sorbitol-6-/2-deoxyglucose-6-phosphatase: Asd1617_02444.
* Mannitol => D-Mannitol 1-phosphate. Protein N(pi)-phospho-L-histidine + Mannitol <=> Protein histidine + D-Mannitol 1-phosphate (R02704, EC 2.7.1.197). Catalysed by mannitol PTS system EIIA component: Asd1617_04195; mannitol PTS system EIICBA or EIICB component: Asd1617_04196.
